L-proline biosynthesis in Intestinibaculum porci

Class: Amino-acid biosynthesis. Proteins placed by automatic annotation (unreviewed entries).

Sub-pathway: L-glutamate 5-semialdehyde from L-glutamate
Step 1 of 2: glutamate 5-kinase (EC 2.7.2.11). Genes: proB (SG0102_12270, A0A3G9JMR3)
  L-glutamate + ATP = L-glutamyl 5-phosphate + ADP [RHEA:14877]
Step 2 of 2: glutamate-5-semialdehyde dehydrogenase (EC 1.2.1.41). Genes: proA (SG0102_26180, A0A3G9JY13)
  L-glutamate 5-semialdehyde + phosphate + NADP(+) = L-glutamyl 5-phosphate + NADPH + H(+) [RHEA:19541]

Sub-pathway: L-proline from L-glutamate 5-semialdehyde
Step 1 of 1: pyrroline-5-carboxylate reductase (EC 1.5.1.2). Genes: proC1 (SG0102_24440, A0A3G9J8Y8)
  L-proline + NAD(+) = (S)-1-pyrroline-5-carboxylate + NADH + 2 H(+) [RHEA:14105]
  L-proline + NADP(+) = (S)-1-pyrroline-5-carboxylate + NADPH + 2 H(+) [RHEA:14109]
